16bestgem Heterosigma akashiwo: glucose and glucose-1-phosphate degradation
Organism: Heterosigma akashiwo
3 reactions and 24 genes.

1. hexokinase (GLUCOKIN-RXN)
   ATP + D-glucopyranose → D-glucopyranose 6-phosphate + ADP + H+  (cytosol)
   Genes: (H_akashiwo_Contig25_70_1 and H_akashiwo_Contig147_30_1) or (H_akashiwo_Contig80_19_1) or (H_akashiwo_Contig146_10_1 and H_akashiwo_Contig94_23_1 and H_akashiwo_Contig171_9_1) or (H_akashiwo_Contig499_5_1 and H_akashiwo_Contig9_98_1 and H_akashiwo_Contig483_6_1 and H_akashiwo_Contig78_34_1) or (H_akashiwo_Contig25_70_1 and H_akashiwo_Contig91_24_1 and H_akashiwo_Contig147_30_1)

2. alpha-D-Glucose 1-phosphate 1,6-phosphomutase (PHOSPHOGLUCMUT-RXN)
   α-D-glucopyranose 1-phosphate ⇌ D-glucopyranose 6-phosphate  (cytosol)
   Genes: (H_akashiwo_Contig350_4_1 and H_akashiwo_Contig99_28_1) or (H_akashiwo_Contig1906_1_3) or (H_akashiwo_Contig3651_4_1 and H_akashiwo_Contig3651_1_1) or (H_akashiwo_Contig3651_4_1 and H_akashiwo_Contig870_8_1 and H_akashiwo_Contig3651_1_1) or (H_akashiwo_Contig350_3_1) or (H_akashiwo_Contig1089_11_1) or (H_akashiwo_Contig1906_1_4)

3. D-Glucono-1,5-lactone lactonohydrolase (GLUCONOLACT-RXN)
   D-glucono-1,5-lactone + H2O → H+ + D-gluconate  (cytosol)
   Genes: (H_akashiwo_Contig1_272_1 and H_akashiwo_Contig693_4_1) or (H_akashiwo_Contig375_9_1) or (H_akashiwo_Contig22_57_1)